Organism: Citrus clementina
Source: MapMan bin assignment (PLAZA 5.0)

Genes assigned to this bin (1):
- LOC18055639 (probable small nuclear ribonucleoprotein F)

MapMan bin: RNA processing > pre-mRNA splicing > U1/U2/U4/U5-associated Sm accessory ribonucleoprotein complex > component Sm-F
Identifier: 16.2.2.6
Parent bin: RNA processing > pre-mRNA splicing > U1/U2/U4/U5-associated Sm accessory ribonucleoprotein complex
